Methionine biosynthesis in Saccharospirillum mangrovi HK-33

Genome GCF_003367315.1 (Gammaproteobacteria); 5 of 10 orthologous groups present.

- ThrA, Homoserine dehydrogenase (COG0460; EC 1.1.1.3): DW349_RS07300 (WP_108124590.1, 432 aa)
  (1) L-homoserine + NAD(+) = L-aspartate 4-semialdehyde + NADH + H(+). (2) L-homoserine + NADP(+) = L-aspartate 4-semialdehyde + NADPH + H(+)
- MetC, Cystathionine gamma-synthase (COG0626; EC 2.5.1.48): DW349_RS09545 (WP_108125402.1, 380 aa), DW349_RS09650 (WP_108125422.1, 398 aa)
  O-succinyl-L-homoserine + L-cysteine = L,L-cystathionine + succinate + H(+)
- MET2, Homoserine O-acetyltransferase (COG2021; EC 2.3.1.31): DW349_RS03410 (WP_108126138.1, 387 aa)
  L-homoserine + acetyl-CoA = O-acetyl-L-homoserine + CoA
- MetE, Methionine synthase II (cobalamin-independent) (COG0620; EC 2.1.1.14): DW349_RS01555 (WP_108127441.1, 380 aa), DW349_RS13465 (WP_108126470.1, 773 aa)
  5-methyltetrahydropteroyltri-L-glutamate + L-homocysteine = tetrahydropteroyltri-L-glutamate + L-methionine
- MetK, S-adenosylmethionine synthetase (COG0192; EC 2.5.1.6): DW349_RS16645 (WP_108124308.1, 384 aa)
  L-methionine + ATP + H2O = S-adenosyl-L-methionine + phosphate + diphosphate
Not found in this genome: MetA (COG1897), MET17 (COG2873), MetH1 (COG0646), MetH2 (COG1410), MetK2 (COG1812)
